Clusters of the STRING functional association network
Organism: Cynara cardunculus var. scolymus
Each line gives the genes, then the name.

Ccrd_025425, Ccrd_021233, Ccrd_018584, Ccrd_026017, Ccrd_016314 -> Splicing factor, RBM39-like, and SERRATE/Ars2
Ccrd_025027, Ccrd_007147, Ccrd_021333, Ccrd_018333, Ccrd_011212, Ccrd_023894 -> Mixed, incl. Protein adenylyltransferase SelO, and Selenoprotein F/M
Ccrd_025920, Ccrd_007960, Ccrd_007805, Ccrd_002951, Ccrd_002738, Ccrd_002184, Ccrd_000202, Ccrd_016208, Ccrd_025868, Ccrd_002911, Ccrd_015549, Ccrd_006063, Ccrd_020037, Ccrd_015429 -> Mixed, incl. SNARE associated Golgi protein, and Methyltransferase domain
Ccrd_025920, Ccrd_007960, Ccrd_000202, Ccrd_016208, Ccrd_006063 -> SNARE associated Golgi protein, and Response to oxidative stress
Ccrd_007805, Ccrd_002951, Ccrd_002738, Ccrd_025868, Ccrd_002911 -> Transmembrane protein 41A/B, and Transmembrane amino acid transporter protein
Ccrd_024090, Ccrd_026339, Ccrd_026135, Ccrd_025686, Ccrd_024535, Ccrd_005190, Ccrd_003721, Ccrd_003736, Ccrd_003108, Ccrd_002451, Ccrd_001176, Ccrd_023716, Ccrd_020699, Ccrd_019129, Ccrd_018003, Ccrd_017826, Ccrd_017490, Ccrd_015652, Ccrd_015519, Ccrd_015378, Ccrd_015329, Ccrd_014915, Ccrd_014763, Ccrd_014292, Ccrd_013474, Ccrd_013390, Ccrd_012743, Ccrd_011933, Ccrd_010714, Ccrd_009566, Ccrd_009347, Ccrd_009313, Ccrd_009273, Ccrd_025090, Ccrd_006681, Ccrd_004885, Ccrd_000955, Ccrd_001833, Ccrd_019494, Ccrd_018005, Ccrd_012207, Ccrd_009312, Ccrd_009287, Ccrd_001655, Ccrd_023667, Ccrd_020547, Ccrd_016251 -> Mixed, incl. Serine-type endopeptidase inhibitor activity, and Armadillo/beta-catenin-like repeats
Ccrd_024090, Ccrd_026339, Ccrd_026135, Ccrd_025686, Ccrd_005190, Ccrd_003108, Ccrd_001176, Ccrd_020699, Ccrd_018003, Ccrd_017490, Ccrd_015652, Ccrd_015519, Ccrd_014915, Ccrd_014763, Ccrd_013474, Ccrd_013390, Ccrd_010714, Ccrd_009566, Ccrd_009347, Ccrd_000955, Ccrd_018005, Ccrd_009312, Ccrd_001655, Ccrd_023667, Ccrd_020547, Ccrd_016251 -> Mixed, incl. Armadillo/beta-catenin-like repeats, and Gamma interferon inducible lysosomal thiol reductase GILT
Ccrd_025686, Ccrd_005190, Ccrd_003108, Ccrd_001176, Ccrd_020699, Ccrd_018003, Ccrd_015652, Ccrd_015519, Ccrd_014915, Ccrd_014763, Ccrd_013474, Ccrd_010714, Ccrd_009566, Ccrd_009347, Ccrd_000955, Ccrd_018005, Ccrd_009312, Ccrd_001655, Ccrd_023667, Ccrd_020547 -> Mixed, incl. Gamma interferon inducible lysosomal thiol reductase GILT, and SelR domain
Ccrd_005190, Ccrd_001176, Ccrd_018003, Ccrd_015519, Ccrd_014915, Ccrd_013474, Ccrd_009566, Ccrd_018005, Ccrd_009312, Ccrd_001655, Ccrd_023667 -> Mixed, incl. Gamma interferon inducible lysosomal thiol reductase GILT, and SelR domain
Ccrd_005190, Ccrd_001176, Ccrd_015519, Ccrd_014915, Ccrd_013474, Ccrd_023667 -> Armadillo/beta-catenin-like repeats
Ccrd_018003, Ccrd_009566, Ccrd_018005, Ccrd_009312, Ccrd_001655 -> Gamma interferon inducible lysosomal thiol reductase GILT, and SelR domain
Ccrd_025686, Ccrd_020699, Ccrd_014763, Ccrd_009347, Ccrd_000955, Ccrd_020547 -> Mixed, incl. Protein similar to CwfJ C-terminus 1, and Adaptor protein Cbl, N-terminal domain superfamily
Ccrd_024535, Ccrd_003721, Ccrd_003736, Ccrd_002451, Ccrd_019129, Ccrd_017826, Ccrd_015378, Ccrd_015329, Ccrd_014292, Ccrd_012743, Ccrd_011933, Ccrd_009313, Ccrd_009273, Ccrd_025090, Ccrd_006681, Ccrd_004885, Ccrd_001833, Ccrd_019494, Ccrd_012207, Ccrd_009287 -> Mixed, incl. Serine-type endopeptidase inhibitor activity, and AGC-kinase, C-terminal
Ccrd_024535, Ccrd_003736, Ccrd_017826, Ccrd_015378, Ccrd_015329, Ccrd_014292, Ccrd_012743, Ccrd_009313, Ccrd_025090, Ccrd_004885, Ccrd_001833, Ccrd_019494, Ccrd_012207 -> Mixed, incl. AGC-kinase, C-terminal, and Helix-turn-helix
Ccrd_024535, Ccrd_017826, Ccrd_014292, Ccrd_012743, Ccrd_001833, Ccrd_019494 -> Mixed, incl. Centromere complex assembly, and Importin-alpha, importin-beta-binding domain
Ccrd_003736, Ccrd_015329, Ccrd_009313, Ccrd_025090, Ccrd_012207 -> Zinc finger, C3HC4 type (RING finger), and AGC-kinase, C-terminal
Ccrd_003721, Ccrd_002451, Ccrd_011933, Ccrd_009273, Ccrd_006681 -> Kunitz inhibitor STI-like superfamily, and Potato inhibitor I family
Ccrd_024219, Ccrd_009017, Ccrd_008640, Ccrd_008302, Ccrd_008303, Ccrd_007939, Ccrd_007740, Ccrd_007402, Ccrd_007226, Ccrd_005712, Ccrd_005205, Ccrd_004647, Ccrd_003584, Ccrd_002862, Ccrd_002185, Ccrd_001800, Ccrd_001580, Ccrd_001138, Ccrd_021095, Ccrd_019074, Ccrd_016330, Ccrd_016099, Ccrd_014838, Ccrd_013315, Ccrd_012683, Ccrd_012290, Ccrd_007877, Ccrd_006214, Ccrd_005041, Ccrd_003245, Ccrd_001591, Ccrd_002546, Ccrd_000135, Ccrd_023340, Ccrd_022386, Ccrd_017237, Ccrd_014195, Ccrd_012971, Ccrd_012228, Ccrd_006271, Ccrd_005381, Ccrd_000950, Ccrd_023017, Ccrd_013677 -> Homeodomain, and TOM1-like protein, plant
Ccrd_024219, Ccrd_008640, Ccrd_008302, Ccrd_008303, Ccrd_007939, Ccrd_007740, Ccrd_007402, Ccrd_007226, Ccrd_005712, Ccrd_005205, Ccrd_004647, Ccrd_002862, Ccrd_002185, Ccrd_001800, Ccrd_001138, Ccrd_021095, Ccrd_019074, Ccrd_016099, Ccrd_014838, Ccrd_013315, Ccrd_012683, Ccrd_012290, Ccrd_007877, Ccrd_005041, Ccrd_003245, Ccrd_002546, Ccrd_000135, Ccrd_023340, Ccrd_022386, Ccrd_017237, Ccrd_012971, Ccrd_012228, Ccrd_005381, Ccrd_000950, Ccrd_023017, Ccrd_013677 -> Homeobox KN domain, and Leucine zipper, homeobox-associated
Ccrd_024219, Ccrd_008640, Ccrd_007939, Ccrd_007740, Ccrd_007402, Ccrd_007226, Ccrd_005205, Ccrd_004647, Ccrd_002862, Ccrd_002185, Ccrd_001800, Ccrd_001138, Ccrd_021095, Ccrd_016099, Ccrd_014838, Ccrd_013315, Ccrd_012683, Ccrd_012290, Ccrd_007877, Ccrd_005041, Ccrd_003245, Ccrd_002546, Ccrd_000135, Ccrd_023340, Ccrd_022386, Ccrd_012228, Ccrd_000950, Ccrd_023017, Ccrd_013677 -> Homeobox KN domain, and Leucine zipper, homeobox-associated
Ccrd_024219, Ccrd_008640, Ccrd_007939, Ccrd_007740, Ccrd_007402, Ccrd_005205, Ccrd_002862, Ccrd_001800, Ccrd_001138, Ccrd_021095, Ccrd_016099, Ccrd_014838, Ccrd_013315, Ccrd_012683, Ccrd_007877, Ccrd_003245, Ccrd_002546, Ccrd_000135, Ccrd_023340, Ccrd_022386, Ccrd_012228, Ccrd_000950, Ccrd_023017, Ccrd_013677 -> Leucine zipper, homeobox-associated, and Homeobox KN domain
Ccrd_024219, Ccrd_008640, Ccrd_007939, Ccrd_007740, Ccrd_007402, Ccrd_005205, Ccrd_002862, Ccrd_001138, Ccrd_021095, Ccrd_014838, Ccrd_013315, Ccrd_012683, Ccrd_007877, Ccrd_003245, Ccrd_002546, Ccrd_000135, Ccrd_023340, Ccrd_012228, Ccrd_013677 -> Homeobox KN domain, and Homeobox associated leucin zipper
Ccrd_024219, Ccrd_007939, Ccrd_007402, Ccrd_005205, Ccrd_002862, Ccrd_001138, Ccrd_013315, Ccrd_007877, Ccrd_002546, Ccrd_000135, Ccrd_012228 -> Homeobox KN domain, and Helix-turn-helix motif
Ccrd_002862, Ccrd_001138, Ccrd_002546, Ccrd_000135, Ccrd_012228 -> This domain is required for the nuclear localisation of these proteins PUBMED:11352458. All of these proteins are members of the Tale/Knox homeodomain family, a subfamily within homeobox SM00389., and POX domain
Ccrd_008640, Ccrd_021095, Ccrd_014838, Ccrd_012683, Ccrd_003245 -> Homeobox associated leucin zipper
Ccrd_007226, Ccrd_004647, Ccrd_002185, Ccrd_012290, Ccrd_005041 -> Internode patterning, and Cyclins are a family of proteins that control the progression of cells through the cell cycle by activating cyclin-dependent kinase (Cdk) enzymes.
Ccrd_005712, Ccrd_019074, Ccrd_017237, Ccrd_012971, Ccrd_005381 -> Enolase C-terminal domain-like, and Receptor-like cytosolic serine/threonine-protein kinase RBK1/2/STUNTED
Ccrd_009017, Ccrd_003584, Ccrd_001580, Ccrd_016330, Ccrd_006214, Ccrd_006271 -> Mixed, incl. Homeobox-leucine zipper protein, class I, plant, and E3 ubiquitin-protein ligase RING1-like
Ccrd_006893, Ccrd_006807, Ccrd_002362, Ccrd_001003, Ccrd_000940, Ccrd_021921, Ccrd_019356, Ccrd_018848, Ccrd_016082, Ccrd_014686, Ccrd_014540, Ccrd_014543, Ccrd_014508, Ccrd_013276, Ccrd_011345, Ccrd_010060, Ccrd_025518, Ccrd_007279, Ccrd_004159, Ccrd_004031, Ccrd_023677, Ccrd_022083, Ccrd_011446, Ccrd_011301, Ccrd_014542, Ccrd_013651, Ccrd_010623 -> Mixed, incl. Respiratory chain complex II assembly, and Arabinogalactan peptide
Ccrd_006893, Ccrd_006807, Ccrd_021921, Ccrd_019356, Ccrd_014540, Ccrd_014543, Ccrd_013276, Ccrd_011345, Ccrd_010060, Ccrd_025518, Ccrd_004031, Ccrd_023677, Ccrd_022083, Ccrd_011301, Ccrd_014542, Ccrd_013651, Ccrd_010623 -> Mixed, incl. Respiratory chain complex II assembly, and Arabinogalactan peptide
Ccrd_006893, Ccrd_019356, Ccrd_014540, Ccrd_013276, Ccrd_011345, Ccrd_010060, Ccrd_025518, Ccrd_004031, Ccrd_011301, Ccrd_013651, Ccrd_010623 -> Mixed, incl. Protein of unknown function (DUF1674), and Arabinogalactan peptide
Ccrd_019356, Ccrd_013276, Ccrd_010060, Ccrd_013651, Ccrd_010623 -> Mixed, incl. Protein of unknown function (DUF1674), and Monolayer-surrounded lipid storage body
Ccrd_026786, Ccrd_008529, Ccrd_008393, Ccrd_005638, Ccrd_003655, Ccrd_023131, Ccrd_022706, Ccrd_022803, Ccrd_022573, Ccrd_022222, Ccrd_021787, Ccrd_021085, Ccrd_020649, Ccrd_019127, Ccrd_018726, Ccrd_016641, Ccrd_016591, Ccrd_015740, Ccrd_013364, Ccrd_012459, Ccrd_012133, Ccrd_011864, Ccrd_011713, Ccrd_010953, Ccrd_010882, Ccrd_009379, Ccrd_009232, Ccrd_009121, Ccrd_007412, Ccrd_007800, Ccrd_005825, Ccrd_002933, Ccrd_002193, Ccrd_000565, Ccrd_023423, Ccrd_020609, Ccrd_019649, Ccrd_016690, Ccrd_016645, Ccrd_013516, Ccrd_013069, Ccrd_006963, Ccrd_004787, Ccrd_003254, Ccrd_015415, Ccrd_014788, Ccrd_014105, Ccrd_013323, Ccrd_012873, Ccrd_011918, Ccrd_011271 -> RNA recognition motif
Ccrd_006807, Ccrd_021921, Ccrd_014543, Ccrd_023677, Ccrd_022083 -> protein-FAD linkage, and Respiratory chain complex II assembly
Ccrd_002362, Ccrd_001003, Ccrd_000940, Ccrd_018848, Ccrd_016082, Ccrd_014686, Ccrd_014508, Ccrd_007279, Ccrd_004159, Ccrd_011446 -> Mixed, incl. DVL family, and Growth factor activity
Ccrd_002362, Ccrd_000940, Ccrd_014686, Ccrd_014508, Ccrd_007279 -> Mixed, incl. DVL family, and Growth factor activity
Ccrd_008529, Ccrd_008393, Ccrd_005638, Ccrd_003655, Ccrd_023131, Ccrd_022706, Ccrd_022803, Ccrd_022573, Ccrd_022222, Ccrd_021787, Ccrd_021085, Ccrd_020649, Ccrd_019127, Ccrd_018726, Ccrd_016641, Ccrd_016591, Ccrd_015740, Ccrd_013364, Ccrd_012133, Ccrd_011864, Ccrd_011713, Ccrd_010953, Ccrd_010882, Ccrd_009379, Ccrd_009232, Ccrd_009121, Ccrd_007800, Ccrd_005825, Ccrd_000565, Ccrd_023423, Ccrd_020609, Ccrd_019649, Ccrd_016645, Ccrd_013516, Ccrd_013069, Ccrd_006963, Ccrd_004787, Ccrd_003254, Ccrd_015415, Ccrd_014105, Ccrd_013323, Ccrd_012873, Ccrd_011918, Ccrd_011271 -> RNA recognition motif
Ccrd_008529, Ccrd_008393, Ccrd_005638, Ccrd_003655, Ccrd_023131, Ccrd_022706, Ccrd_022803, Ccrd_022573, Ccrd_022222, Ccrd_021787, Ccrd_021085, Ccrd_019127, Ccrd_016641, Ccrd_016591, Ccrd_015740, Ccrd_013364, Ccrd_012133, Ccrd_011864, Ccrd_011713, Ccrd_010953, Ccrd_010882, Ccrd_009379, Ccrd_009232, Ccrd_007800, Ccrd_005825, Ccrd_000565, Ccrd_023423, Ccrd_020609, Ccrd_019649, Ccrd_016645, Ccrd_013516, Ccrd_013069, Ccrd_006963, Ccrd_004787, Ccrd_003254, Ccrd_013323, Ccrd_012873, Ccrd_011918, Ccrd_011271 -> RNA recognition motif
Ccrd_023977, Ccrd_026777, Ccrd_008857, Ccrd_007744, Ccrd_007227, Ccrd_005378, Ccrd_003973, Ccrd_003868, Ccrd_003695, Ccrd_003274, Ccrd_003253, Ccrd_002986, Ccrd_001394, Ccrd_000652, Ccrd_023562, Ccrd_022524, Ccrd_021527, Ccrd_020029, Ccrd_019735, Ccrd_016393, Ccrd_014787, Ccrd_014486, Ccrd_014267, Ccrd_013800, Ccrd_013450, Ccrd_012195, Ccrd_011311, Ccrd_011252, Ccrd_010835, Ccrd_009098, Ccrd_006394, Ccrd_004598, Ccrd_002524, Ccrd_000663, Ccrd_019209, Ccrd_017721, Ccrd_017606, Ccrd_011179 -> Mostly uncharacterized, incl. Lumenal side of membrane, and Regulation of signaling receptor activity
Ccrd_023977, Ccrd_026777, Ccrd_007227, Ccrd_003973, Ccrd_003868, Ccrd_003274, Ccrd_002986, Ccrd_000652, Ccrd_022524, Ccrd_021527, Ccrd_020029, Ccrd_014486, Ccrd_013800, Ccrd_013450, Ccrd_012195, Ccrd_011311, Ccrd_011252, Ccrd_010835, Ccrd_009098, Ccrd_006394, Ccrd_004598, Ccrd_002524, Ccrd_000663, Ccrd_017721, Ccrd_017606 -> Mixed, incl. Lumenal side of membrane, and Regulation of signaling receptor activity
